Organism: Aegilops tauschii
Source: MapMan bin assignment (PLAZA 5.0)

Genes assigned to this bin (2):
- AET6Gv20667600
- AET2Gv20882700

MapMan bin: Protein homeostasis > ubiquitin-proteasome system > ubiquitin-fold protein conjugation > ubiquitin conjugation (ubiquitylation) > ubiquitin-ligase E3 activities > RING-domain E3 ligase activities > RING-H2-class ligase activities > ubiquitin protein ligase (BRH)
Identifier: 19.2.2.1.4.3.3.8
Parent bin: Protein homeostasis > ubiquitin-proteasome system > ubiquitin-fold protein conjugation > ubiquitin conjugation (ubiquitylation) > ubiquitin-ligase E3 activities > RING-domain E3 ligase activities > RING-H2-class ligase activities
